# Cell cycle organisation > mitosis and meiosis > meiotic recombination > meiotic crossover > class I interference-sensitive crossover pathway > accessory protein (SPO22/ZIP4)

Organism: Beta vulgaris
Source: MapMan bin assignment (PLAZA 5.0)

Genes assigned to this bin (1):
- EL10Ac5g10584

Identifier: 13.3.5.5.1.5
Parent bin: Cell cycle organisation > mitosis and meiosis > meiotic recombination > meiotic crossover > class I interference-sensitive crossover pathway
